Glycine and Serine Metabolism in Sanguibacter gelidistatuariae ISLP 3
Subsystem of EMBL GEMs Sanguibacter gelidistatuariae ISLP 3, a genome-scale metabolic model of Sanguibacter gelidistatuariae ISLP 3. It holds 8 reactions and 11 genes.
The model file names no subsystems; reactions are grouped by the subsystem or pathway that their identifiers have in BiGG, VMH, KEGG or MetaCyc, so a group may be only a fragment of its pathway.

reaction | equation | compartment | EC | gene rule | PMID
D-serine dehydrogenase | NADP+ + D-Serine <-> 2-Aminomalonate semialdehyde + H+ + NADPH | cytosol | - | WP_093183028.1 | -
L-serine dehydrogenase | NADP+ + L-Serine <-> 2-Aminomalonate semialdehyde + H+ + NADPH | cytosol | 1.1.1.276 | WP_093183028.1 | -
Phosphoglycerate dehydrogenase | 3-Phospho-D-glycerate + NAD+ -> 3-Phosphohydroxypyruvate + H+ + NADH | cytosol | 1.1.1.95 | WP_093180610.1 or WP_093183171.1 or WP_093185475.1 or WP_093185485.1 | -
Phosphoserine transaminase | 3-Phosphohydroxypyruvate + L-Glutamate -> 2-Oxoglutarate + O-Phospho-L-serine | cytosol | 2.6.1.52 | WP_093183530.1 | -
Phosphoserine phosphatase (L-serine) | H2O + O-Phospho-L-serine -> Phosphate + L-Serine | cytosol | 3.1.3.3 | WP_093185051.1 or WP_093186523.1 | -
Glycine hydroxymethyltransferase, reversible | L-Serine + 5,6,7,8-Tetrahydrofolate <-> Glycine + H2O + 5,10-Methylenetetrahydrofolate | cytosol | 2.1.2.1 | WP_093182350.1 | -
L-serine deaminase | L-Serine -> Ammonium + Pyruvate | cytosol | 4.3.1.19 | WP_093183829.1 | -
L-threonine dehydrogenase | NAD+ + L-Threonine -> L-2-Amino-3-oxobutanoate + H+ + NADH | cytosol | 1.1.1.103 | WP_093185477.1 | -

Genes: WP_093183028.1, WP_093182350.1, WP_093180610.1, WP_093183171.1, WP_093185475.1, WP_093185485.1, WP_093183530.1, WP_093185051.1, WP_093186523.1, WP_093183829.1, WP_093185477.1